A KEGG organism pathway
Organism: Paenibacillus stellifer (Prokaryotes > Bacteria > Bacilli > Paenibacillus)
The steps and any description are KEGG's general ones. This genome's genes are matched to them by orthology.

[Reactions]
* UDP-N-acetyl-alpha-D-glucosamine => UDP-N-acetyl-3-(1-carboxyvinyl)-D-glucosamine. Phosphoenolpyruvate + UDP-N-acetyl-alpha-D-glucosamine <=> UDP-N-acetyl-3-(1-carboxyvinyl)-D-glucosamine + Orthophosphate (R00660, EC 2.5.1.7). Catalysed by UDP-N-acetylglucosamine 1-carboxyvinyltransferase: PSTEL_25185, PSTEL_19460, PSTEL_00975.
* UDP-N-acetyl-3-(1-carboxyvinyl)-D-glucosamine => UDP-N-acetylmuramate. UDP-N-acetylmuramate + NAD+ <=> UDP-N-acetyl-3-(1-carboxyvinyl)-D-glucosamine + NADH + H+ (R03191, EC 1.3.1.98). Catalysed by UDP-N-acetylmuramate dehydrogenase: murB (PSTEL_15125).
* UDP-N-acetylmuramate => UDP-N-acetylmuramoyl-L-alanine. ATP + UDP-N-acetylmuramate + L-Alanine <=> ADP + Orthophosphate + UDP-N-acetylmuramoyl-L-alanine (R03193, EC 6.3.2.8). Catalysed by UDP-N-acetylmuramate--alanine ligase: murC (PSTEL_20580).
* UDP-N-acetylmuramoyl-L-alanine => UDP-N-acetylmuramoyl-L-alanyl-D-glutamate. ATP + UDP-N-acetylmuramoyl-L-alanine + D-Glutamate <=> ADP + Orthophosphate + UDP-N-acetylmuramoyl-L-alanyl-D-glutamate (R02783, EC 6.3.2.9). Catalysed by UDP-N-acetylmuramoylalanine--D-glutamate ligase: murD (PSTEL_19475).
* UDP-N-acetylmuramoyl-L-alanyl-gamma-D-glutamyl-L-lysine + D-Alanyl-D-alanine => UDPMurNAc(oyl-L-Ala-D-gamma-Glu-L-Lys-D-Ala-D-Ala). ATP + UDP-N-acetylmuramoyl-L-alanyl-gamma-D-glutamyl-L-lysine + D-Alanyl-D-alanine <=> ADP + Orthophosphate + UDPMurNAc(oyl-L-Ala-D-gamma-Glu-L-Lys-D-Ala-D-Ala) (R04573, EC 6.3.2.10). Catalysed by UDP-N-acetylmuramoyl-tripeptide--D-alanyl-D-alanine ligase: PSTEL_19485.
* UDPMurNAc(oyl-L-Ala-D-gamma-Glu-L-Lys-D-Ala-D-Ala) + di-trans,poly-cis-Undecaprenyl phosphate => MurAc(oyl-L-Ala-D-gamma-Glu-L-Lys-D-Ala-D-Ala)-diphospho-undecaprenol. UDPMurNAc(oyl-L-Ala-D-gamma-Glu-L-Lys-D-Ala-D-Ala) + di-trans,poly-cis-Undecaprenyl phosphate <=> UMP + MurAc(oyl-L-Ala-D-gamma-Glu-L-Lys-D-Ala-D-Ala)-diphospho-undecaprenol (R05629, EC 2.7.8.13). Catalysed by phospho-N-acetylmuramoyl-pentapeptide-transferase: PSTEL_19480.
* MurAc(oyl-L-Ala-D-gamma-Glu-L-Lys-D-Ala-D-Ala)-diphospho-undecaprenol => Undecaprenyl-diphospho-N-acetylmuramoyl-(N-acetylglucosamine)-L-alanyl-gamma-D-glutamyl-L-lysyl-D-alanyl-D-alanine. MurAc(oyl-L-Ala-D-gamma-Glu-L-Lys-D-Ala-D-Ala)-diphospho-undecaprenol + UDP-N-acetyl-alpha-D-glucosamine <=> Undecaprenyl-diphospho-N-acetylmuramoyl-(N-acetylglucosamine)-L-alanyl-gamma-D-glutamyl-L-lysyl-D-alanyl-D-alanine + UDP (R05662, EC 2.4.1.227). Catalysed by UDP-N-acetylglucosamine--N-acetylmuramyl-(pentapeptide) pyrophosphoryl-undecaprenol N-acetylglucosamine transferase: PSTEL_19465, PSTEL_13945.
* UDP-N-acetylmuramoyl-L-alanyl-D-glutamate => UDP-N-acetylmuramoyl-L-alanyl-gamma-D-glutamyl-meso-2,6-diaminopimelate. ATP + UDP-N-acetylmuramoyl-L-alanyl-D-glutamate + meso-2,6-Diaminoheptanedioate <=> ADP + Orthophosphate + UDP-N-acetylmuramoyl-L-alanyl-gamma-D-glutamyl-meso-2,6-diaminopimelate (R02788, EC 6.3.2.13). Catalysed by UDP-N-acetylmuramoyl-L-alanyl-D-glutamate--2,6-diaminopimelate ligase: PSTEL_19490.
* UDP-N-acetylmuramoyl-L-alanyl-gamma-D-glutamyl-meso-2,6-diaminopimelate + D-Alanyl-D-alanine => UDP-N-acetylmuramoyl-L-alanyl-D-glutamyl-6-carboxy-L-lysyl-D-alanyl-D-alanine. ATP + UDP-N-acetylmuramoyl-L-alanyl-gamma-D-glutamyl-meso-2,6-diaminopimelate + D-Alanyl-D-alanine <=> ADP + Orthophosphate + UDP-N-acetylmuramoyl-L-alanyl-D-glutamyl-6-carboxy-L-lysyl-D-alanyl-D-alanine (R04617, EC 6.3.2.10). Catalysed by UDP-N-acetylmuramoyl-tripeptide--D-alanyl-D-alanine ligase: PSTEL_19485.
* UDP-N-acetylmuramoyl-L-alanyl-D-glutamyl-6-carboxy-L-lysyl-D-alanyl-D-alanine + di-trans,poly-cis-Undecaprenyl phosphate => Undecaprenyl-diphospho-N-acetylmuramoyl-L-alanyl-D-glutamyl-meso-2,6-diaminopimeloyl-D-alanyl-D-alanine. UDP-N-acetylmuramoyl-L-alanyl-D-glutamyl-6-carboxy-L-lysyl-D-alanyl-D-alanine + di-trans,poly-cis-Undecaprenyl phosphate <=> UMP + Undecaprenyl-diphospho-N-acetylmuramoyl-L-alanyl-D-glutamyl-meso-2,6-diaminopimeloyl-D-alanyl-D-alanine (R05630, EC 2.7.8.13). Catalysed by phospho-N-acetylmuramoyl-pentapeptide-transferase: PSTEL_19480.
* Undecaprenyl-diphospho-N-acetylmuramoyl-L-alanyl-D-glutamyl-meso-2,6-diaminopimeloyl-D-alanyl-D-alanine => Undecaprenyl-diphospho-N-acetylmuramoyl-(N-acetylglucosamine)-L-alanyl-D-glutamyl-meso-2,6-diaminopimeloyl-D-alanyl-D-alanine. Undecaprenyl-diphospho-N-acetylmuramoyl-L-alanyl-D-glutamyl-meso-2,6-diaminopimeloyl-D-alanyl-D-alanine + UDP-N-acetyl-alpha-D-glucosamine <=> Undecaprenyl-diphospho-N-acetylmuramoyl-(N-acetylglucosamine)-L-alanyl-D-glutamyl-meso-2,6-diaminopimeloyl-D-alanyl-D-alanine + UDP (R05032, EC 2.4.1.227). Catalysed by UDP-N-acetylglucosamine--N-acetylmuramyl-(pentapeptide) pyrophosphoryl-undecaprenol N-acetylglucosamine transferase: PSTEL_19465, PSTEL_13945.
* UDP-N-acetyl-3-(1-carboxyvinyl)-D-glucosamine => UDP-N-acetylmuramate. UDP-N-acetylmuramate + NADP+ <=> UDP-N-acetyl-3-(1-carboxyvinyl)-D-glucosamine + NADPH + H+ (R03192, EC 1.3.1.98). Catalysed by UDP-N-acetylmuramate dehydrogenase: murB.
* D-Alanine <=> D-Alanyl-D-alanine. ATP + 2 D-Alanine <=> ADP + Orthophosphate + D-Alanyl-D-alanine (R01150, EC 6.3.2.4). Catalysed by D-alanine-D-alanine ligase: PSTEL_07175, ddl (PSTEL_03415).
* trans,trans-Farnesyl diphosphate => di-trans,poly-cis-Undecaprenyl diphosphate. trans,trans-Farnesyl diphosphate + 8 Isopentenyl diphosphate <=> di-trans,poly-cis-Undecaprenyl diphosphate + 8 Diphosphate (R06447, EC 2.5.1.31). Catalysed by undecaprenyl diphosphate synthase: PSTEL_16270.
* di-trans,poly-cis-Undecaprenyl diphosphate => di-trans,poly-cis-Undecaprenyl phosphate. di-trans,poly-cis-Undecaprenyl diphosphate + H2O <=> di-trans,poly-cis-Undecaprenyl phosphate + Orthophosphate (R05627, EC 3.6.1.27). Catalysed by undecaprenyl-diphosphatase: PSTEL_18540, PSTEL_19205, PSTEL_09820; undecaprenyl-diphosphatase: PSTEL_07365, PSTEL_12585.

[Other genes on the map]
* PSTEL_15740: penicillin-binding protein [K12555; EC 2.4.99.28, 3.4.16.4]
* PSTEL_24375: hypothetical protein [K12555; EC 2.4.99.28, 3.4.16.4]
* PSTEL_00910: carboxypeptidase [K21464; EC 2.4.99.28, 3.4.16.4]
* PSTEL_19500: stage V sporulation protein D [K08724]
* PSTEL_19495: stage V sporulation protein D [K08384]
* PSTEL_22420: cell division protein FtsI [K21465]
* PSTEL_17960: D-alanyl-D-alanine carboxypeptidase [K07258; EC 3.4.16.4]
* PSTEL_00765: peptidase M15 [K07258; EC 3.4.16.4]
* PSTEL_17735: peptidase M15 [K07258; EC 3.4.16.4]
* PSTEL_25480: peptidase M15 [K07260; EC 3.4.17.14]
* PSTEL_21765: hypothetical protein [K07260; EC 3.4.17.14]

[Compounds on the reference map, across all species]
UDP-N-acetyl-alpha-D-glucosamine; D-Alanine; trans,trans-Farnesyl diphosphate; UDP-N-acetylmuramoyl-L-alanyl-D-glutamate; D-Alanyl-D-alanine; UDP-N-acetylmuramate; UDP-N-acetylmuramoyl-L-alanine; di-trans,poly-cis-Undecaprenyl diphosphate; UDP-N-acetyl-3-(1-carboxyvinyl)-D-glucosamine; UDPMurNAc(oyl-L-Ala-D-gamma-Glu-L-Lys-D-Ala-D-Ala); MurAc(oyl-L-Ala-D-gamma-Glu-L-Lys-D-Ala-D-Ala)-diphospho-undecaprenol; UDP-N-acetylmuramoyl-L-alanyl-gamma-D-glutamyl-meso-2,6-diaminopimelate; UDP-N-acetylmuramoyl-L-alanyl-D-glutamyl-6-carboxy-L-lysyl-D-alanyl-D-alanine; UDP-N-acetylmuramoyl-L-alanyl-gamma-D-glutamyl-L-lysine; Undecaprenyl-diphospho-N-acetylmuramoyl-(N-acetylglucosamine)-L-alanyl-gamma-D-glutamyl-L-lysyl-D-alanyl-D-alanine; Undecaprenyl-diphospho-N-acetylmuramoyl-(N-acetylglucosamine)-L-alanyl-D-isoglutaminyl-L-lysyl-D-alanyl-D-alanine; Undecaprenyl-diphospho-N-acetylmuramoyl-(N-acetylglucosamine)-L-alanyl-D-isoglutaminyl-L-lysyl-(glycyl)5-D-alanyl-D-alanine; Crosslinked peptidoglycan; Undecaprenyl-diphospho-N-acetylmuramoyl-L-alanyl-D-glutamyl-meso-2,6-diaminopimeloyl-D-alanyl-D-alanine; Undecaprenyl-diphospho-N-acetylmuramoyl-(N-acetylglucosamine)-L-alanyl-D-glutamyl-meso-2,6-diaminopimeloyl-D-alanyl-D-alanine; Undecaprenyl-diphospho-N-acetylmuramoyl-(N-acetylglucosamine)-L-alanyl-D-isoglutaminyl-L-lysyl-(glycyl)-D-alanyl-D-alanine; Undecaprenyl-diphospho-N-acetylmuramoyl-(N-acetylglucosamine)-L-alanyl-D-isoglutaminyl-L-lysyl-(glycyl)3-D-alanyl-D-alanine; Undecaprenyl-diphospho-N-acetylmuramoyl-(N-acetylglucosamine)-L-alanyl-gamma-D-glutamyl-L-lysyl-(L-alanyl-L-alanyl)-D-alanyl-D-alanine; Undecaprenyl-diphospho-N-acetylmuramoyl-(N-acetylglucosamine)-L-alanyl-gamma-D-glutamyl-L-lysyl-(L-alanyl)-D-alanyl-D-alanine; di-trans,poly-cis-Undecaprenyl phosphate; di-trans,poly-cis-Undecaprenol; UDP-N-acetyl-alpha-D-muramoyl-L-alanyl-L-glutamate

The pathway described above: Peptidoglycan biosynthesis - Paenibacillus stellifer
KEGG pathway pste00550
Class: Metabolism > Glycan biosynthesis and metabolism

Peptidoglycan is a macromolecule made of long aminosugar strands cross-linked by short peptides. It forms the cell wall in bacteria surrounding the cytoplasmic membrane. The glycan strands are typically comprised of repeating N-acetylglucosamine (GlcNAc) and N-acetylmuramic acid (MurNAc) disaccharides. Each MurNAc is linked to a peptide of three to five amino acid residues. Disaccharide subunits are first assembled on the cytoplasmic side of the bacterial membrane on a polyisoprenoid anchor (lipid I and II). Polymerization of disaccharide subunits by transglycosylases and cross-linking of glycan strands by transpeptidases occur on the other side of the membrane. Bacterial cell wall biosynthesis inhibitors form a major class of antibiotics.

[Related pathways]
* D-Amino acid metabolism; Amino sugar and nucleotide sugar metabolism; Terpenoid backbone biosynthesis
